Pathway: Sulfur relay system - Roseinatronobacter sp. S2
KEGG pathway pbae04122
Organism: Roseinatronobacter sp. S2 (Prokaryotes > Bacteria > Alphaproteobacteria > Roseinatronobacter)
The steps and any description are KEGG's general ones. This genome's genes are matched to them by orthology.
Class: Genetic Information Processing > Folding, sorting and degradation

[Interactions and regulation (reference wiring, genes placed by orthology)]
P8S53_02200 [iscS]/P8S53_14285 [iscS] activates sseA/P8S53_10995 [TST]/P8S53_19230 [TST].
P8S53_02200 [iscS]/P8S53_14285 [iscS] activates P8S53_06785 [tusA].
moaD activates P8S53_10525 [MOCS2B].

[Genes]
P8S53_02200: aminotransferase class V-fold PLP-dependent enzyme [K04487; EC 2.8.1.7]
P8S53_14285: cysteine desulfurase family protein [K04487; EC 2.8.1.7]
sseA (P8S53_03985): 3-mercaptopyruvate sulfurtransferase [K01011; EC 2.8.1.1, 2.8.1.2]
P8S53_10995: rhodanese-like domain-containing protein [K01011; EC 2.8.1.1, 2.8.1.2]
P8S53_19230: rhodanese-like domain-containing protein [K01011; EC 2.8.1.1, 2.8.1.2]
P8S53_06785: sulfurtransferase TusA family protein [K04085; EC 2.8.1.-]
mnmA (P8S53_08505): tRNA 2-thiouridine(34) synthase MnmA [K00566; EC 2.8.1.13]
P8S53_10525: molybdenum cofactor biosynthesis protein MoaE [K03635; EC 2.8.1.12]
moaA (P8S53_06420): GTP 3',8-cyclase MoaA [K03639; EC 4.1.99.22]
moaD (P8S53_10520): molybdopterin converting factor subunit 1 [K03636]
moaC (P8S53_13365): cyclic pyranopterin monophosphate synthase MoaC [K03637; EC 4.6.1.17]
mog (P8S53_20675): molybdopterin adenylyltransferase [K03831; EC 2.7.7.75]
moaB (P8S53_00835): molybdenum cofactor biosynthesis protein [K03638; EC 2.7.7.75]
thiS (P8S53_04500): sulfur carrier protein ThiS [K03154]
